EMBL GEMs Nocardia otitidiscaviarum NBRC 14405: Central Metabolism
Organism: Nocardia otitidiscaviarum NBRC 14405
4 reactions and 4 genes.
The model file names no subsystems; reactions are grouped by the subsystem or pathway that their identifiers have in BiGG, VMH, KEGG or MetaCyc, so a group may be only a fragment of its pathway.

reaction | equation | compartment | EC | gene rule | PMID
Gamma-hydroxybutyrate dehydrogenase (NADPH) | H+ + NADPH + Succinic semialdehyde ⇌ Gamma-hydroxybutyrate + NADP+ | cytosol | 1.1.1.-, 1.1.1. | WP_051037892.1 | -
Isobutyryl-CoA mutase | Butanoyl-CoA ⇌ Isobutyryl-CoA | cytosol | 5.4.99.13 | - | -
Inositol 2-dehydrogenase | Myo-Inositol + NAD+ → H+ + NADH + 2-Inosose | cytosol | 1.1.1.18 | WP_039811047.1 or WP_085996448.1 | -
Pyruvate,phosphate dikinase. | ATP + Phosphate + Pyruvate → AMP + H+ + Phosphoenolpyruvate + Diphosphate | cytosol | 2.7.9.1 | WP_063821448.1 | -